Organism: Pigmentiphaga aceris. Proteins placed by automatic annotation (unreviewed entries).

Other members. Genes: efp (FXN63_09915, A0A5C0AWI2)

Pathway: polypeptide chain elongation (protein biosynthesis) in Pigmentiphaga aceris.
